Protein homeostasis > ubiquitin-proteasome system > ubiquitin-fold protein conjugation > RUB/NEDD8 conjugation (neddylation) > RUB activating E1 heterodimer > small component AXR1/AXL
Capsicum annuum, MapMan bin assignment (PLAZA 5.0)

Identifier: 19.2.2.3.2.2
Parent bin: Protein homeostasis > ubiquitin-proteasome system > ubiquitin-fold protein conjugation > RUB/NEDD8 conjugation (neddylation) > RUB activating E1 heterodimer

Genes assigned to this bin (2):
- CAN.G80.46
- CAN.G553.19
